Organism: Falsiroseomonas algicola. Proteins placed by automatic annotation (unreviewed entries).

Sub-pathway: isopentenyl diphosphate from 1-deoxy-D-xylulose 5-phosphate
Step 1 of 6: 1-deoxy-D-xylulose-5-phosphate reductoisomerase (EC 1.1.1.267). Genes: dxr (G3576_27295, A0A6M1LTF0)
  2-C-methyl-D-erythritol 4-phosphate + NADP(+) = 1-deoxy-D-xylulose 5-phosphate + NADPH + H(+) [RHEA:13717]
Step 3 of 6: 4-(cytidine 5'-diphospho)-2-C-methyl-D-erythritol kinase (EC 2.7.1.148). Genes: ispE (G3576_22265, A0A6M1LT34)
  4-CDP-2-C-methyl-D-erythritol + ATP = 4-CDP-2-C-methyl-D-erythritol 2-phosphate + ADP + H(+) [RHEA:18437]
Step 4 of 6: 2-C-methyl-D-erythritol 2,4-cyclodiphosphate synthase (EC 4.6.1.12); 2-C-methyl-D-erythritol 4-phosphate cytidylyltransferase (EC 2.7.7.60). Genes: ispDF (G3576_00880, A0A6M1LED4)
  4-CDP-2-C-methyl-D-erythritol 2-phosphate = 2-C-methyl-D-erythritol 2,4-cyclic diphosphate + CMP [RHEA:23864]
  2-C-methyl-D-erythritol 4-phosphate + CTP + H(+) = 4-CDP-2-C-methyl-D-erythritol + diphosphate [RHEA:13429]
Step 5 of 6: (E)-4-hydroxy-3-methylbut-2-enyl-diphosphate synthase (flavodoxin) (EC 1.17.7.3). Genes: ispG (G3576_26185, A0A6M1LSW3)
  (2E)-4-hydroxy-3-methylbut-2-enyl diphosphate + oxidized [flavodoxin] + H2O + 2 H(+) = 2-C-methyl-D-erythritol 2,4-cyclic diphosphate + reduced [flavodoxin] [RHEA:43604]
Step 6 of 6: 4-hydroxy-3-methylbut-2-enyl diphosphate reductase (EC 1.17.7.4). Genes: ispH (G3576_22465, A0A6M1LT77)
  dimethylallyl diphosphate + 2 oxidized [2Fe-2S]-[ferredoxin] + H2O = (2E)-4-hydroxy-3-methylbut-2-enyl diphosphate + 2 reduced [2Fe-2S]-[ferredoxin] + 2 H(+) [RHEA:24825]
  isopentenyl diphosphate + 2 oxidized [2Fe-2S]-[ferredoxin] + H2O = (2E)-4-hydroxy-3-methylbut-2-enyl diphosphate + 2 reduced [2Fe-2S]-[ferredoxin] + 2 H(+) [RHEA:24488]

Pathway: isopentenyl diphosphate biosynthesis via DXP pathway (isoprenoid biosynthesis) in Falsiroseomonas algicola.
